Organism: Cupriavidus cauae. Proteins placed by automatic annotation (unreviewed entries).

Sub-pathway: L-homoserine from L-aspartate
Step 1 of 3: aspartate kinase (EC 2.7.2.4). Genes: F1599_01365 (A0A5M8BD33)
  L-aspartate + ATP = 4-phospho-L-aspartate + ADP [RHEA:23776]
Step 2 of 3: aspartate-semialdehyde dehydrogenase (EC 1.2.1.11). Genes: asd (F1599_07975, A0A5M8AYH9)
  L-aspartate 4-semialdehyde + phosphate + NADP(+) = 4-phospho-L-aspartate + NADPH + H(+) [RHEA:24284]

Sub-pathway: O-succinyl-L-homoserine from L-homoserine
Step 1 of 1: homoserine O-succinyltransferase (EC 2.3.1.46). Genes: metXS (F1599_08435, A0A5M8AT89)
  L-homoserine + succinyl-CoA = O-succinyl-L-homoserine + CoA [RHEA:22008]

Sub-pathway: L-homocysteine from O-succinyl-L-homoserine
Step 1 of 1. Genes: metZ (F1599_14890, A0A5M8AMD3)
  O-succinyl-L-homoserine + hydrogen sulfide = L-homocysteine + succinate [RHEA:27826]

Sub-pathway: L-methionine from L-homocysteine (MetE route)
Step 1 of 1: 5-methyltetrahydropteroyltriglutamate--homocysteine S-methyltransferase (EC 2.1.1.14). Genes: metE (F1599_16260, A0A5M8AG17)
  5-methyltetrahydropteroyltri-L-glutamate + L-homocysteine = tetrahydropteroyltri-L-glutamate + L-methionine [RHEA:21196]

Sub-pathway: L-methionine from L-homocysteine (MetH route)
Step 1 of 1: methionine synthase (EC 2.1.1.13). Genes: metH (F1599_08080, A0A5M8ATU5)
  (6S)-5-methyl-5,6,7,8-tetrahydrofolate + L-homocysteine = (6S)-5,6,7,8-tetrahydrofolate + L-methionine [RHEA:11172]

Not placed at a step:
Other members. Genes: F1599_22605 (A0A5M8A3R7)

Pathway: L-methionine biosynthesis via de novo pathway (amino-acid biosynthesis) in Cupriavidus cauae.
